Organism: Rahnella aceris Y9602, genome GCF_000187705.1 (Gammaproteobacteria); 16 of 27 orthologous groups of one pathway present.

- FimT, Type IV pilus assembly protein FimT or FimU (COG4970): RAHAQ_RS04185 (WP_013574166.1, 153 aa)
- GspC, Type II secretion system/type IV pili GspC/PulC/PilP protein, contains PDZ domain (COG3031): RAHAQ_RS01660 (WP_013573684.1, 277 aa)
- GspD, Type II/type III secretion systems/type IV pilus secretin GspD/PulD/PilQ/YscC/InvG/EscC/HrcC,GspD/ SctC family (COG1450): RAHAQ_RS01655 (WP_013573683.1, 659 aa), RAHAQ_RS19560 (WP_013577218.1, 482 aa)
- GspE, Type II secretion system/type IV pilus assembly ATPase GspE/PulE/PilB (COG2804): RAHAQ_RS01650 (WP_013573682.1, 508 aa), RAHAQ_RS18440 (WP_013576994.1, 498 aa), RAHAQ_RS19580 (WP_013577222.1, 509 aa)
- GspF, Type II secretion system/type IV pilus membrane platform protein GspF/PulF/PilC (COG1459): RAHAQ_RS01645 (WP_013573681.1, 405 aa), RAHAQ_RS18445 (WP_013576995.1, 406 aa), RAHAQ_RS19585 (WP_013577223.1, 348 aa)
- GspL, Type II secretion system/type IV pilus alignment protein GspL/PulL/PilM (COG4972): RAHAQ_RS01295 (WP_013573611.1, 279 aa)
- GspM, Type II secretion system/type IV pilus alignment protein GspM/PulM/PilN (COG3166): RAHAQ_RS01300 (WP_013573612.1, 187 aa)
- GspO, Type II secretion system/type IV prepilin peptidase GspO/PulO/PilD (COG1989): RAHAQ_RS01605 (WP_013573673.1, 277 aa), RAHAQ_RS19595 (WP_013577225.1, 276 aa)
- GspO, Type II secretion system/type IV prepilin peptidase GspO/PulO/PilD (COG2165): RAHAQ_RS01630 (WP_013573678.1, 129 aa), RAHAQ_RS01635 (WP_013573679.1, 173 aa), RAHAQ_RS01640 (WP_013573680.1, 151 aa), RAHAQ_RS19550 (WP_013577216.1, 555 aa)
- GspS, Type II secretion system pilotin GspS/PulS/OutS/YacC (COG6002): RAHAQ_RS18300 (WP_013576967.1, 115 aa)
- ComE, Type II secretion system/DNA uptake membrane channel ComE/HofQ (COG4796): RAHAQ_RS01310 (WP_013573614.1, 420 aa)
- PulJ, Type II secretion system protein PulJ/XcpW (COG4795): RAHAQ_RS01625 (WP_013573677.1, 227 aa), RAHAQ_RS04190 (WP_013574167.1, 195 aa)
- PilA, Type IV pilus major pilin PilA (COG4969): RAHAQ_RS18435 (WP_013576993.1, 148 aa)
- PilF, Type IV pilus assembly pilotin PilF, contains TPR repeats (COG3063): RAHAQ_RS05245 (WP_049804355.1, 251 aa)
- PilT, Type IV pilus retraction ATPase PilT/PilU (COG2805): RAHAQ_RS17600 (WP_013576829.1, 340 aa)
- PilV, Type IV pilus minor pilin/pseudopilin PilV (COG4967): RAHAQ_RS04200 (WP_013574169.1, 114 aa)
Not found in this genome: EpsS (COG6003), GspN (COG6001), PilO (COG3167), FimV (COG3170), PilE (COG4968), PilJ (COG6004), PilW (COG4966), PilX (COG4726), PilY1 (COG3419), PilX2 (COG6006), PilY2 (COG6005)

Pathway or system: Type II secretion/Type IV pili.
